A KEGG organism pathway
Organism: Jiella pelagia (Prokaryotes > Bacteria > Alphaproteobacteria > Jiella)
The steps and any description are KEGG's general ones. This genome's genes are matched to them by orthology.
Only part of this genome's gene assignments is listed here.

Genes:
OH818_23925: isocitrate dehydrogenase [K00031; EC 1.1.1.42]
OH818_16320: alanine-glyoxylate transaminase / serine-glyoxylate transaminase / serine-pyruvate transaminase [K00830; EC 2.6.1.44, 2.6.1.45, 2.6.1.51]
OH818_19195: alanine-glyoxylate transaminase / serine-glyoxylate transaminase / serine-pyruvate transaminase [K00830; EC 2.6.1.44, 2.6.1.45, 2.6.1.51]
OH818_22370: malonyl-CoA decarboxylase [K01578; EC 4.1.1.9]
OH818_22980: hydroxymethylglutaryl-CoA lyase [K01640; EC 4.1.3.4]
OH818_25105: hydroxymethylglutaryl-CoA lyase [K01640; EC 4.1.3.4]
OH818_10220: long-chain-fatty-acid---CoA ligase [K01897; EC 6.2.1.3]
nudC (OH818_15475): NAD(+) diphosphatase [K03426; EC 3.6.1.22]

The pathway described above: Peroxisome - Jiella pelagia
KEGG pathway jie04146
Class: Cellular Processes > Transport and catabolism
